A KEGG organism pathway
Organism: Equus przewalskii (Przewalski's horse) (Eukaryotes > Animals > Mammals > Perissodactyla)
Derived from the reference map by orthology, which does not show that the pathway is active here.

## Genes
* IDE (103559075): insulysin [K01408; EC 3.4.24.56]
* 103544471: tumor necrosis factor receptor superfamily member 14-like [K05152]
* 103545318: tumor necrosis factor receptor superfamily member 14-like [K05152]
* 103546134: tumor necrosis factor receptor superfamily member 14-like isoform X1 [K05152]
* 103546634: nectin-1 [K06081]
* ITGA5 (103563237): integrin subunit alpha 5 [K06484]
* ITGB3 (103560746): integrin subunit beta 3 [K06493]
* NECTIN2 (103540189): nectin cell adhesion molecule 2 [K06531]
* IGF2R (103558448): cation-independent mannose-6-phosphate receptor isoform X1 [K06564]
* PILRB (103541894): paired immunoglobulin-like type 2 receptor [K15411]
* PILRA (103555625): paired immunoglobulin-like type 2 receptor [K15411]
* 103567377: paired immunoglobulin-like type 2 receptor [K15411]

The pathway described above: Virion - Herpesvirus - Equus przewalskii (Przewalski's horse)
KEGG pathway epz03266
Class: Genetic Information Processing > Information processing in viruses
